Pentose phosphate pathway in Desulfuribacillus alkaliarsenatis

Class: Carbohydrate degradation. Proteins placed by automatic annotation (unreviewed entries).

Sub-pathway: D-glyceraldehyde 3-phosphate and beta-D-fructose 6-phosphate from D-ribose 5-phosphate and D-xylulose 5-phosphate (non-oxidative stage)
Step 2 of 3: transaldolase (EC 2.2.1.2). Genes: tal (BHF68_06715, A0A1E5G1H2)
  D-sedoheptulose 7-phosphate + D-glyceraldehyde 3-phosphate = D-erythrose 4-phosphate + beta-D-fructose 6-phosphate [RHEA:17053]
